Organism: Dianthus caryophyllus
Source: CarnationCyc enzyme list, placed on PMN pathways by enzyme name (computationally predicted pathway/genome database)

Steps:
1. L-cysteinylglycine + H2O => L-cysteine + glycine (EC 3.4.13.18)
   no enzyme is linked to this step in the database
   follows step 5
2. 5-oxo-L-proline + 2 H2O + ATP => H+ + L-glutamate + phosphate + ADP (EC 3.5.2.9)
   no enzyme is linked to this step in the database
   follows step 6
3. L-glutamate + L-cysteine + ATP => γ-L-glutamyl-L-cysteine + ADP + phosphate + H+ (EC 6.3.2.2)
   no enzyme is linked to this step in the database
4. glycine + γ-L-glutamyl-L-cysteine + ATP => glutathione + ADP + phosphate + H+ (EC 6.3.2.3)
   enzyme: glutathione synthetase, encoded by DCA19612, DCA55412, DCA21758, DCA22497, DCA23880
5. glutathione + a proteinogenic amino acid => an α-(γ-L-glutamyl)-L-amino acid + L-cysteinylglycine (EC 2.3.2.2)
   enzyme: gamma-glutamyltranspeptidase, encoded by DCA28078, DCA22072, DCA48078, DCA15871, DCA42990
6. an α-(γ-L-glutamyl)-L-amino acid => an L-amino acid + 5-oxo-L-proline (EC 4.3.2.9)
   no enzyme is linked to this step in the database

Genes (10): DCA19612, DCA55412, DCA21758, DCA22497, DCA23880, DCA28078, DCA22072, DCA48078, DCA15871, DCA42990

This is the pathway γ-glutamyl cycle

Identifier: PWY-4041
Synonyms: glutathione metabolism
Pathway class: Reductant Biosynthesis
Sub-pathways: glutathione biosynthesis
Evidence in the reference record: computational

Summary (from the reference record of this pathway):
General background: The γ-glutamyl cycle has long been regarded as a glutathione-dependent amino acid transport system across membranes into cells such as L-cysteine, L-methionine, and L-glutamine [PMID 5274454]. Others have considered the cycle as a producer of extracellular signals, i.e. gamma-glutamyl amino acids, that are converted, for example to 5-oxoproline, which activates uptake and/or metabolism of amino acids [PMID 2575355]. In either case it has been demonstrated that the γ-glutamyl cycle links the intracellular glutathione biosynthesis and the consumption of glutathione, which represents the major thiol and reductant in eukaryotic organisms. About the pathway: The first step in the cycle comprises the formation of γ-glutamyl amino acids by cleaving the γ-peptide bond between glutamate and cysteine. The enzyme(s), i.e. γ-glutamyltransferase (GGT - syn. γ-glutamyl transpeptidase, EC 2.3.2.2) has been identified and partially characterized in Arabidopsis thaliana. It has been shown that the two identified genes encoding GGT are differentially expressed indicating variant functions in special tissues [PMID 17316175]. The following steps catalyzed by γ-glutamylcyclotransferase and 5-oxoprolinase producing 5-oxoproline and L-glutamate, respectively. Those enzymes have not yet been characterized in Arabidopsis, but have been shown to be present in plants [PMID 9601076] [PMID 7445678] [PMID 16660609] [PMID 11302195]. The final steps to close the cycle are carried out by glutamate-cysteine ligase and glutathione-synthase. The formation of the amide linkage between cycsteine and glutamate is catalyzed by the glutamate-cysteine ligase; the reaction has been regarded as rate-limiting step in the formation of glutathione and was characterized in Arabidopsis thaliana [PMID 1112810] [PMID 7937837]. Glutathione synthetase is a physiological dimer and catalyzes the ATP-dependent conversion of L-γ-glutamylcysteine to glutathione. The enzyme has been found and characterized in Arabidopsis confirming its molecular function by recombinant expressed protein and functional complementation of glutathione synthase deficient heterologous organisms [PMID 8612643] [PMID 8914526] [PMID 15302873].
